KBase model GCF_000091665.1, a genome-scale metabolic model of Methanocaldococcus jannaschii DSM 2661: subsystems with one or two reactions
The model file names no subsystems; reactions are grouped by the subsystem or pathway that their identifiers have in BiGG, VMH, KEGG or MetaCyc, so a group may be only a fragment of its pathway.

- H2O + PPi → 2 Phosphate + H+ in the cytosol. diphosphate phosphohydrolase (EC 3.6.1.1), encoded by MJ_RS03210.
Subsystem: (aminomethyl)phosphonate degradation

- H2O [cytosol] → H2O [extracellular space]. H2Ot5, no gene assigned.
Subsystem: Transport, Vacuolar

- H2O + Inositol 1-phosphate → Phosphate + L-Inositol in the cytosol. 1D-myo-Inositol 1-phosphate phosphohydrolase (EC 3.1.3.25), encoded by MJ_RS00555.
- H2O + Inositol 4-phosphate → Phosphate + L-Inositol in the cytosol. 1D-myo-Inositol 4-phosphate phosphohydrolase (EC 3.1.3.25), encoded by MJ_RS00555.
Subsystem: Inositol phosphate metabolism

- S-Dihydroorotate + Menaquinone 8 → Orotate + Menaquinol 8 in the cytosol. dihydroorotic acid (menaquinone-8) (EC 1.3.3.1), encoded by MJ_RS07735 and MJ_RS03450.
Subsystem: Purine and Pyrimidine Biosynthesis

- L-Fuculose1-phosphate ⇌ Glycerone-phosphate + L-Lactaldehyde in the cytosol. L-Fuculose-1-phosphate lactaldehyde-lyase (EC 4.1.2.17), encoded by fucA.
- D-mannose-6-phosphate ⇌ D-Mannose1-phosphate in the cytosol. D-Mannose 6-phosphate 1,6-phosphomutase (EC 5.4.2.8), encoded by MJ_RS02110 and glmM.
Subsystem: Fructose and mannose metabolism

- ATP + NH3 + Undecaprenyl-diphospho-N-acetylmuramoyl-(N-acetylglucosamine)-L-alanyl-D-glutamyl-L-lysyl-D-alanyl-D-alanine → ADP + Phosphate + H+ + Undecaprenyl-diphospho-N-acetylmuramoyl-(N-acetylglucosamine)-L-alanyl-D-glutaminyl-L-lysyl-D-alanyl-D-alanine in the cytosol. Undecaprenyl-diphospho-N-acetylmuramoyl-(N-acetylglucosamine)- (EC 6.3.1.2), encoded by glnA.
Subsystem: Peptidoglycan Metabolism

- H2O + Acetyl-CoA + Acetoacetyl-CoA → CoA + H+ + HMG-CoA in the cytosol. acetyl-CoA:acetoacetyl-CoA C-acetyltransferase (thioester-hydrolysing, carboxymethyl-forming) (EC 2.3.3.10, 4.1.3.5), encoded by MJ_RS08255.
Subsystem: Synthesis and degradation of ketone bodies

- H2O + ATP + Pyruvate → Phosphate + AMP + Phosphoenolpyruvate + 3 H+ in the cytosol. ATP:pyruvate,water phosphotransferase (EC 2.7.9.2), encoded by ppsA.
- H2O + CO2 + Phosphoenolpyruvate → Phosphate + Oxaloacetate + H+ in the cytosol. phosphate:oxaloacetate carboxy-lyase (adding phosphate;phosphoenolpyruvate-forming) (EC 4.1.1.31), no gene assigned.
Subsystem: Pyruvate metabolism

- UTP + Glucose-1-phosphate ⇌ PPi + UDP-glucose in the cytosol. UTP:alpha-D-glucose-1-phosphate uridylyltransferase (EC 2.7.7.9), encoded by galU.
Subsystem: Pentose and glucuronate interconversions

- H2O + GTP → Formate + H+ + 7,8-Dihydroneopterin 3'-triphosphate in the cytosol. GTP 7,8-8,9-dihydrolase (EC 3.5.4.16), encoded by mptA.
- 1-4-Dihydroxy-2-naphthoate + Farnesylfarnesylgeraniol → CO2 + PPi + 2-Demethylmenaquinol 8 in the cytosol. 1,4-dihydroxy-2-naphthoate octaprenyltransferase (EC 2.5.1.74), no gene assigned.
Subsystem: superpathway of chorismate metabolism

- 2-Oxo-6-aminocaproate → H2O + H+ + delta1-Piperideine-2-carboxylate in the cytosol. 6-Amino-2-oxohexanoate cyclation, no gene assigned.
- L-Lysine ⇌ L-beta-Lysine in the cytosol. L-Lysine 2,3-aminomutase (EC 5.4.3.2), encoded by MJ_RS03355.
Subsystem: Lysine degradation

- UDP-glucose ⇌ UDP-galactose in the cytosol. UDPglucose 4-epimerase (EC 5.1.3.2), encoded by MJ_RS01105.
Subsystem: Galactose metabolism

- Fumarate + Menaquinol 8 ⇌ Succinate + Menaquinone 8 in the cytosol. fumarate reductase (EC 1.3.99.1), encoded by tfrA or (tfrA and tfrB).
- Fumarate + 2-Demethylmenaquinol 8 ⇌ Succinate + 2-Demethylmenaquinone 8 in the cytosol. fumarate reductase (EC 1.3.99.1), encoded by tfrA or (tfrA and tfrB).
Subsystem: Citric Acid Cycle

- NADH [cytosol] + 4.5 H+ [cytosol] + Ubiquinone-8 [cytosol] ⇌ NAD [cytosol] + 3.5 H+ [extracellular space] + Ubiquinol-8 [cytosol]. NADH dehydrogenase (ubiquinone-8 & 3.5 protons) (EC 1.6.5.3), encoded by MJ_RS07405.
Subsystem: Oxidoreduction of electron transfer metabolites

- H2O + Cys-Gly ⇌ Glycine + L-Cysteine in the cytosol. L-cysteinylglycine dipeptidase (EC 3.4.11.1, 3.4.11.2, 3.4.11.23), encoded by map or MJ_RS04310.
- L-Glutamate + Cys-Gly → H2O + GSH in the cytosol. glutathione gamma-glutamylaminopeptidase (EC 2.3.2.2, 3.4.19.13), no gene assigned.
Subsystem: Glutathione metabolism

- S-Adenosyl-L-methionine + UroporphyrinogenIII ⇌ S-Adenosyl-homocysteine + H+ + Precorrin 1 in the cytosol. S-adenosyl-L-methionine:uroporphyrinogen-III C-methyltransferase (EC 2.1.1.107), encoded by cobA.
- S-Adenosyl-L-methionine + Precorrin 1 ⇌ S-Adenosyl-homocysteine + Precorrin 2 in the cytosol. S-adenosyl-L-methionine:precorrin-1 C-methyltransferase (EC 2.1.1.107), encoded by cobA.
Subsystem: adenosylcobalamin biosynthesis II (aerobic)

- H2O + 4-(Phosphonooxy)-threonine → Phosphate + 4-Hydroxy-L-threonine in the cytosol. O-Phospho-4-hydroxy-L-threonine phospho-lyase (adding water) (EC 4.2.3.1), encoded by thrC.
- L-Glutamine + Glyceraldehyde3-phosphate + D-Ribulose5-phosphate → 3 H2O + Phosphate + Pyridoxal phosphate + L-Glutamate + H+ in the cytosol. Pyridoxal 5-phosphate synthase, encoded by pdxT or pdxS.
Subsystem: Vitamin B6 metabolism

- Succinate + Ubiquinone-8 ⇌ Fumarate + Ubiquinol-8 in the cytosol. fumarate reductase complex (i.e. FRD, involved in anaerobic respiration, repressed in aerobic respiration) (EC 1.3.5.1, 1.3.99.1), encoded by tfrA or (tfrA and tfrB).
Subsystem: aerobic respiration I (cytochrome c)

- H2O + ATP + Selenide ⇌ Phosphate + AMP + 2 H+ + Selenophosphate in the cytosol. ATP:selenide, water phosphotransferase (EC 2.7.9.3), encoded by selD.
Subsystem: Selenocompound metabolism

- D-fructose-6-phosphate + Glyceraldehyde3-phosphate ⇌ D-Xylulose5-phosphate + D-Erythrose4-phosphate in the cytosol. D-Fructose 6-phosphate:D-glyceraldehyde-3-phosphate glycolaldehyde transferase (EC 2.2.1.1), encoded by MJ_RS03575 or MJ_RS03585.
Subsystem: Carbon fixation in photosynthetic organisms

- CO2 + H+ + Succinyl-CoA + Reducedferredoxin ⇌ CoA + 2-Oxoglutarate + Oxidizedferredoxin in the cytosol. 2-oxoglutarate synthase (rev) (EC 1.2.7.3), encoded by MJ_RS01465 or MJ_RS02840 or MJ_RS02845 or MJ_RS00765.
Subsystem: Central Metabolism

- Fumarate + FADH2 → FAD + Succinate + H+ in the cytosol. Succinate:(acceptor) oxidoreductase (EC 1.3.99.1), encoded by tfrA and tfrB.
Subsystem: Carbon fixation pathways in prokaryotes

- NAD + Glycerol ⇌ NADH + H+ + D-Glyceraldehyde in the cytosol. Glycerol:NAD+ oxidoreductase (EC 1.1.1.-, 1.1.1.1, 1.1.1.21), encoded by MJ_RS07495.
Subsystem: Glycerolipid metabolism

- H+ [extracellular space] + K+ [cytosol] ⇌ H+ [cytosol] + K+ [extracellular space]. potassium transport out via proton antiport (EC 2.A.37.-.-), encoded by MJ_RS07940 or MJ_RS05915.
Subsystem: Channel-type facilitator

- S-Dihydroorotate + Ubiquinone-8 → Orotate + Ubiquinol-8 in the cytosol. (S)-dihydroorotate:quinone oxidoreductase (EC 1.3.3.1, 1.3.5.2), encoded by MJ_RS07735 and MJ_RS03450.
Subsystem: superpathway of histidine, purine, and pyrimidine biosynthesis

- K+ [extracellular space] ⇌ K+ [cytosol]. Potassium uptake (EC 1.A.1.-.-), encoded by MJ_RS06100.
Subsystem: Transport, Outer Membrane Porin

- ATP + Formate + GAR → ADP + Phosphate + H+ + N-Formyl-GAR in the cytosol. glycinamide ribonucleotide transformylase (EC 2.1.2.-), encoded by purT.
Subsystem: superpathway of purine nucleotides de novo biosynthesis II

- 2-Oxoglutarate + L-Phenylalanine ⇌ L-Glutamate + Phenylpyruvate in the cytosol. L-Phenylalanine:2-oxoglutarate aminotransferase (EC 2.6.1.1, 2.6.1.5, 2.6.1.57), encoded by MJ_RS07905 and hisC.
Subsystem: Phenylalanine metabolism

- 6 H2O + 13 NADP + 8 CoA + 7 CO2 + hexadecenoate → 13 NADPH + Acetyl-CoA + 19 H+ + 7 Malonyl-CoA in the cytosol. b-ketoacyl synthetase (n-C16:1), no gene assigned.
- 8 H2O + 16 NADP + 7 CO2 + 7 ACP + Octadecanoyl-ACP → 16 NADPH + 15 H+ + Acetoacetyl-ACP + 7 Malonyl-acyl-carrierprotein- in the cytosol. Fatty acid biosynthesis (n-C18:0), no gene assigned.
Subsystem: Fatty acid synthesis

- NAD + 2-Isopropylmalate → NADH + CO2 + 4MOP in the cytosol. 3-isopropylmalate dehydrogenase, no gene assigned.
Subsystem: Valine, leucine, and isoleucine metabolism

- H2O + NADP + Formaldehyde + XAN → NADPH + O2 + H+ + 3-Methylxanthine in the cytosol. rxn07758 (EC 1.13.12.-), no gene assigned.
- H2O + NADP + Formaldehyde + 3-Methylxanthine → NADPH + O2 + H+ + Theophylline in the cytosol. rxn07764 (EC 1.13.12.-), no gene assigned.
Subsystem: Caffeine metabolism

- Pyruvate + L-Aspartate4-semialdehyde → 2 H2O + H+ + Dihydrodipicolinate in the cytosol. L-Aspartate-4-semialdehyde hydro-lyase (adding pyruvate and cyclizing) (EC 4.2.1.52), no gene assigned.
Subsystem: L-lysine biosynthesis I

- NADH + H+ → NAD + H2 in the cytosol. Hydrogen:NAD+ oxidoreductase (EC 1.12.1.2, 1.12.1.5), no gene assigned.
Subsystem: hydrogen oxidation II (aerobic, NAD)

- L-Alanine → D-Alanine in the cytosol. alanine racemase (EC 5.1.1.1), no gene assigned.
- ATP + 2 D-Alanine → ADP + Phosphate + H+ + Ala-Ala in the cytosol. D-AlanineD-Alanine ligase (ADP-forming) (EC 6.3.2.4), no gene assigned.
Subsystem: D-Alanine metabolism

- 2 NADPH + 3 H+ + Malonyl-CoA + Palmitate → H2O + 2 NADP + CoA + CO2 + ocdca in the cytosol. fatty acid synthase (n-C18:0), no gene assigned.
- 7 NADH + PPi + AMP + 8 Acetyl-CoA + 2 H+ + 6 FADH2 → 7 H2O + ATP + 7 NAD + 8 CoA + 6 FAD + hexadecenoate in the cytosol. Fatty acid oxidation (n-C16:1), no gene assigned.
Subsystem: Fatty Acid Metabolism

- 2 H+ + UMP + N-Acetyl-D-glucosamine1-phosphate → H2O + UDP-N-acetylglucosamine in the cytosol. UDP-N-acetyl-D-glucosamine pyrophosphohydrolase (periplasm) (EC 3.6.1.45), no gene assigned.
Subsystem: Alternate Carbon Metabolism

- 14 NADPH + Acetyl-CoA + 20 H+ + 7 Malonyl-CoA → 6 H2O + 14 NADP + 8 CoA + 7 CO2 + Palmitate in the cytosol. b-ketoacyl synthetase (palmitate, n-C16:0), no gene assigned.
Subsystem: Fatty acid elongation

- NAD + CoA + 3MOP → NADH + CO2 + 2-Methylbutyryl-CoA in the cytosol. (S)-3-methyl-2-oxopentanoate:NAD+ 2-oxidoreductase (CoA-methylbutanoylating) (EC 1.2.1.-, 1.2.1.25), no gene assigned.
Subsystem: L-isoleucine degradation I

- Ca2+ [extracellular space] + H+ [cytosol] → Ca2+ [cytosol] + H+ [extracellular space]. calcium transport in/out via proton antiporter (EC 2.A.19.-.-), no gene assigned.
Subsystem: Transport, extracellular

- NADPH + NH3 + 2 H+ + tetrahydrodipicolinate → NADP + meso-2,6-Diaminopimelate in the cytosol. diaminopimelate dehydrogenase, no gene assigned.
Subsystem: Threonine and Lysine Metabolism

- 3 H+ + kdo2-lipid a + ADP-L-glycero-D-manno-heptose → ADP + heptosyl-kdo2-lipidA in the cytosol. heptosyltransferase I (LPS core synthesis) (EC 2.4.-.-), no gene assigned.
- ADP-L-glycero-D-manno-heptose + heptosyl-kdo2-lipidA → ADP + heptosyl-heptosyl-kdo2-lipidA in the cytosol. heptosyltransferase II (LPS core synthesis) (EC 2.-.-.-), no gene assigned.
Subsystem: Lipid A-core biosynthesis (E. coli K-12)

- NAD + CoA + 4MOP → NADH + CO2 + Isovaleryl-CoA in the cytosol. 4-methyl-2-oxopentanoate:NAD+ oxidoreductase (CoA-mehtylpropanoylating) (EC 1.2.1.25), no gene assigned.
Subsystem: L-leucine degradation I

- H2O + NAD + p-Hydroxybenzaldehyde → NADH + 2 H+ + 4-Hydroxybenzoate in the cytosol. 4-hydroxybenzaldehyde:NAD+ oxidoreductase (EC 1.2.1.28, 1.2.1.64), no gene assigned.
Subsystem: Toluene degradation

- AMP + Triphosphate → ADP + PPi in the cytosol. adenylate kinase (Inorganic triphosphate), no gene assigned.
Subsystem: Nucleotide Metabolism

- D-Ribulose5-phosphate → D-Arabinose5-phosphate in the cytosol. D-arabinose-5-phosphate aldose-ketose-isomerase (EC 5.3.1.13), no gene assigned.
Subsystem: superpathway of (Kdo)2-lipid A biosynthesis

- Cu2+ [extracellular space] + H+ [cytosol] → Cu2+ [cytosol] + H+ [extracellular space]. copper transport out via proton antiport, no gene assigned.
Subsystem: Transport, Outer Membrane

- NADH + CO2 + Acetyl-CoA → NAD + CoA + 3-Oxopropanoate in the cytosol. 3-Oxopropanoate:NAD+ oxidoreductase (decarboxylating, CoA-acetylating) (EC 1.2.1.18, 1.2.1.27), no gene assigned.
- L-Alanine + 3-Oxopropanoate → Pyruvate + beta-Alanine in the cytosol. L-Alanine:3-oxopropanoate aminotransferase (EC 2.6.1.18), no gene assigned.
Subsystem: beta-Alanine metabolism

- Formaldehyde + Tetrahydrofolate → H2O + 5-10-Methylenetetrahydrofolate in the cytosol. formaldehyde thf binding, no gene assigned.
Subsystem: formaldehyde assimilation I (serine pathway)

- Isopentenyldiphosphate + all-trans-Hexaprenyl diphosphate → PPi + H+ + all-trans-Heptaprenyl diphosphate in the cytosol. trans-hexaprenyltranstransferase (EC 2.5.1.-, 2.5.1.30), no gene assigned.
Subsystem: Teichoic acid biosynthesis

- Sulfate + 3 H+ + 2 Cytochrome c2+ → H2O + Sulfite + 2 Cytochrome c3+ in the cytosol. Sulfite:ferricytochrome-c oxidoreductase (EC 1.8.2.1), no gene assigned.
- 3 NADPH + 3 H+ + Sulfite → 3 H2O + 3 NADP + H2S in the cytosol. hydrogen-sulfide:NADP+ oxidoreductase (EC 1.8.1.2, 1.8.2.2), no gene assigned.
Subsystem: Sulfur metabolism